Glyoxylate cycle in Pseudomonas leptonychotis

Class: Carbohydrate metabolism. Proteins placed by automatic annotation (unreviewed entries).

Sub-pathway: (S)-malate from isocitrate
Step 2 of 2: malate synthase (EC 2.3.3.9). Genes: glcB (D8779_10210, A0A4T2A1V1)
  glyoxylate + acetyl-CoA + H2O = (S)-malate + CoA + H(+) [RHEA:18181]
